Organism: Cenchrus purpureus
Source: MapMan bin assignment (PLAZA 5.0)

Phase (34):
GWHGAORA006338, GWHGAORA007047, GWHGAORA007076, GWHGAORA007468, GWHGAORA012260, GWHGAORA012270, GWHGAORA014504, GWHGAORA017665, GWHGAORA022493, GWHGAORA022513, GWHGAORA027339, GWHGAORA027904, GWHGAORA027917, GWHGAORA027937, GWHGAORA030281, GWHGAORA031207, GWHGAORA034780, GWHGAORA034795, GWHGAORA037234, GWHGAORA045235, GWHGAORA046126, GWHGAORA046175, GWHGAORA048342, GWHGAORA048709, GWHGAORA049484,
GWHGAORA049497, GWHGAORA053917, GWHGAORA055730, GWHGAORA056329, GWHGAORA056344, GWHGAORA062111, GWHGAORA063972, GWHGAORA064051, GWHGAORA065312

Phase (16):
GWHGAORA046831, GWHGAORA010224, GWHGAORA017502, GWHGAORA046047, GWHGAORA007523, GWHGAORA003199, GWHGAORA048190, GWHGAORA023506, GWHGAORA053782, GWHGAORA030958, GWHGAORA045448, GWHGAORA017489, GWHGAORA007639, GWHGAORA010032, GWHGAORA030928, GWHGAORA030355

MapMan bin: Carbohydrate metabolism > oxidative pentose phosphate pathway
Identifier: 3.9
Parent bin: Carbohydrate metabolism
Child terms with annotated genes: Carbohydrate metabolism > oxidative pentose phosphate pathway > oxidative phase (34); Carbohydrate metabolism > oxidative pentose phosphate pathway > non-oxidative phase (16)
